# maker-scaffold2389-snap-gene-0.32 targets (part 1 of 2)

Organism: Eragrostis tef
Source: PlantRegMap
Method: promoter scan with the factor's binding motif, no further support

Genes with the motif in their promoter (971):
maker-scaffold8969-augustus-gene-0.6, maker-scaffold83-augustus-gene-0.29, snap_masked-scaffold5674-abinit-gene-1.24, maker-scaffold183-snap-gene-0.44, maker-scaffold3641-snap-gene-0.25, maker-scaffold7707-snap-gene-1.43, augustus_masked-scaffold3846-abinit-gene-0.3, maker-scaffold1477-augustus-gene-1.35, maker-scaffold704-augustus-gene-0.31, maker-scaffold4989-snap-gene-0.49, maker-scaffold6004-snap-gene-1.59, maker-scaffold8873-augustus-gene-0.36, snap_masked-scaffold1389-abinit-gene-0.13, snap_masked-scaffold7631-abinit-gene-1.20, maker-scaffold6231-snap-gene-0.35, maker-scaffold1052-augustus-gene-0.31, maker-scaffold380-augustus-gene-2.51, snap_masked-scaffold5275-abinit-gene-0.15, maker-scaffold7073-snap-gene-0.37, maker-scaffold2031-augustus-gene-0.37, maker-scaffold3360-snap-gene-0.27, maker-scaffold647-augustus-gene-2.37, maker-scaffold7162-augustus-gene-0.20, maker-scaffold6816-snap-gene-0.27, maker-scaffold315-augustus-gene-2.15,
maker-scaffold1820-snap-gene-1.40, maker-C8529029-snap-gene-0.2, maker-scaffold974-augustus-gene-2.15, maker-scaffold21370-snap-gene-0.0, maker-scaffold781-snap-gene-3.43, maker-scaffold8062-augustus-gene-0.37, maker-scaffold8242-snap-gene-0.9, augustus_masked-scaffold9442-abinit-gene-0.9, maker-scaffold722-snap-gene-4.50, maker-scaffold4490-augustus-gene-0.44, maker-scaffold2456-augustus-gene-0.29, augustus_masked-scaffold696-abinit-gene-0.7, maker-scaffold3271-snap-gene-1.58, maker-scaffold5011-augustus-gene-0.8, maker-scaffold4128-augustus-gene-0.32, maker-scaffold244-augustus-gene-0.54, maker-scaffold4497-augustus-gene-0.10, maker-scaffold10805-augustus-gene-0.14, augustus_masked-scaffold5804-abinit-gene-0.12, snap_masked-scaffold3571-abinit-gene-0.12, maker-scaffold2360-augustus-gene-1.48, maker-scaffold1932-snap-gene-0.37, maker-scaffold2112-snap-gene-1.37, maker-scaffold8372-augustus-gene-0.41, maker-scaffold3153-augustus-gene-1.44,
maker-scaffold9162-augustus-gene-0.44, snap_masked-scaffold3807-abinit-gene-1.26, maker-scaffold6986-augustus-gene-0.39, maker-scaffold1225-snap-gene-0.32, maker-scaffold10988-augustus-gene-0.9, maker-scaffold9482-augustus-gene-0.10, maker-scaffold11060-augustus-gene-0.34, maker-scaffold5730-augustus-gene-1.32, maker-scaffold7148-augustus-gene-0.23, maker-scaffold8349-augustus-gene-0.17, maker-scaffold610-snap-gene-1.49, augustus_masked-scaffold5020-abinit-gene-0.3, maker-scaffold2212-augustus-gene-0.36, maker-scaffold2460-augustus-gene-1.9, maker-scaffold10020-augustus-gene-0.19, maker-scaffold1057-snap-gene-3.16, snap_masked-scaffold3701-abinit-gene-0.16, maker-scaffold3195-augustus-gene-0.8, maker-scaffold9013-augustus-gene-0.25, maker-scaffold4589-augustus-gene-2.19, maker-scaffold4944-snap-gene-1.53, maker-scaffold165-snap-gene-2.31, maker-scaffold18841-augustus-gene-0.4, maker-scaffold326-snap-gene-2.15, maker-scaffold324-augustus-gene-2.27,
snap_masked-scaffold4891-abinit-gene-0.7, maker-scaffold6083-snap-gene-0.24, maker-scaffold629-augustus-gene-2.30, maker-scaffold1007-snap-gene-1.58, maker-scaffold3287-augustus-gene-0.35, maker-scaffold6198-snap-gene-1.23, maker-scaffold3091-snap-gene-2.41, maker-scaffold2397-augustus-gene-0.30, maker-scaffold5878-augustus-gene-0.25, maker-scaffold916-snap-gene-0.12, maker-scaffold7047-snap-gene-0.38, maker-scaffold1285-snap-gene-0.33, augustus_masked-scaffold7136-abinit-gene-0.0, maker-scaffold7963-snap-gene-0.38, maker-scaffold7836-augustus-gene-0.17, maker-scaffold548-snap-gene-0.41, maker-scaffold9093-augustus-gene-0.6, snap_masked-scaffold3095-abinit-gene-1.10, snap_masked-scaffold6594-abinit-gene-0.9, snap_masked-scaffold6473-abinit-gene-0.7, maker-scaffold6037-augustus-gene-0.3, maker-scaffold1673-augustus-gene-0.41, maker-scaffold4578-snap-gene-0.41, snap_masked-scaffold2155-abinit-gene-1.29, maker-scaffold1315-augustus-gene-0.25,
maker-scaffold2422-augustus-gene-2.45, maker-scaffold8193-augustus-gene-0.19, maker-scaffold8-augustus-gene-0.52, maker-scaffold722-augustus-gene-1.31, maker-scaffold4264-snap-gene-1.35, maker-scaffold4293-snap-gene-0.29, maker-scaffold2612-augustus-gene-0.27, maker-scaffold2049-snap-gene-0.25, maker-scaffold1794-augustus-gene-0.31, maker-scaffold3102-snap-gene-1.43, maker-scaffold3167-augustus-gene-2.22, maker-scaffold5738-snap-gene-0.13, maker-scaffold4696-snap-gene-2.38, maker-scaffold3648-snap-gene-2.22, maker-scaffold674-snap-gene-0.31, maker-scaffold217-augustus-gene-1.42, snap_masked-scaffold3441-abinit-gene-0.19, maker-scaffold6084-snap-gene-0.32, maker-scaffold7823-snap-gene-0.41, maker-scaffold630-augustus-gene-3.36, maker-scaffold1882-augustus-gene-0.29, maker-scaffold9837-snap-gene-0.28, maker-scaffold1433-augustus-gene-1.43, maker-scaffold10514-augustus-gene-0.26, snap_masked-scaffold2383-abinit-gene-1.10,
maker-scaffold661-snap-gene-1.55, maker-scaffold164-snap-gene-0.20, maker-scaffold746-snap-gene-0.51, maker-scaffold13666-augustus-gene-0.39, maker-scaffold12329-snap-gene-0.32, maker-scaffold9892-snap-gene-0.11, maker-scaffold4918-snap-gene-0.34, maker-scaffold21519-snap-gene-0.8, maker-scaffold5769-augustus-gene-0.16, maker-scaffold2782-snap-gene-1.39, maker-scaffold763-augustus-gene-1.20, maker-scaffold3648-snap-gene-0.26, augustus_masked-scaffold7503-abinit-gene-0.6, maker-scaffold591-snap-gene-1.43, maker-scaffold358-augustus-gene-1.14, augustus_masked-scaffold21434-abinit-gene-0.0, maker-scaffold1798-augustus-gene-0.48, maker-scaffold6146-augustus-gene-0.23, maker-scaffold404-augustus-gene-6.25, maker-scaffold11940-snap-gene-0.17, maker-scaffold7538-snap-gene-1.29, maker-scaffold7999-snap-gene-0.28, snap_masked-scaffold1913-abinit-gene-0.12, maker-scaffold12417-snap-gene-0.14, snap_masked-scaffold1402-abinit-gene-1.15,
maker-scaffold105-snap-gene-1.56, maker-scaffold446-augustus-gene-0.32, maker-scaffold2243-augustus-gene-0.21, augustus_masked-scaffold7838-abinit-gene-0.4, snap_masked-scaffold2161-abinit-gene-0.11, maker-scaffold500-augustus-gene-0.36, maker-scaffold6890-snap-gene-0.30, augustus_masked-scaffold789-abinit-gene-1.3, maker-scaffold2913-snap-gene-1.39, maker-scaffold282-snap-gene-0.31, maker-scaffold3167-augustus-gene-0.42, snap_masked-scaffold10654-abinit-gene-0.17, maker-scaffold2066-snap-gene-0.43, maker-scaffold456-augustus-gene-1.39, augustus_masked-scaffold3074-abinit-gene-0.7, maker-scaffold3715-snap-gene-0.55, maker-scaffold5345-augustus-gene-0.36, snap_masked-scaffold16214-abinit-gene-0.3, maker-scaffold5792-augustus-gene-0.33, maker-scaffold830-snap-gene-0.39, maker-scaffold867-augustus-gene-1.29, maker-scaffold2103-snap-gene-0.30, maker-scaffold1433-augustus-gene-1.44, maker-scaffold2760-snap-gene-1.47, maker-scaffold634-snap-gene-0.44,
snap_masked-scaffold10254-abinit-gene-0.5, maker-scaffold4725-augustus-gene-1.42, maker-scaffold38-augustus-gene-0.27, augustus_masked-scaffold3293-abinit-gene-0.15, maker-scaffold663-snap-gene-0.17, maker-scaffold1758-snap-gene-2.34, maker-scaffold1327-snap-gene-4.57, maker-scaffold1942-snap-gene-1.37, maker-scaffold10091-augustus-gene-0.20, maker-scaffold5876-augustus-gene-0.33, snap_masked-scaffold1697-abinit-gene-0.20, maker-scaffold20381-augustus-gene-0.3, maker-scaffold779-augustus-gene-0.24, maker-scaffold2913-snap-gene-3.48, maker-scaffold4241-augustus-gene-0.25, maker-scaffold5089-snap-gene-1.44, maker-scaffold939-snap-gene-0.41, maker-scaffold5205-augustus-gene-0.24, maker-scaffold2469-snap-gene-1.14, maker-scaffold15874-augustus-gene-0.14, maker-scaffold11778-snap-gene-0.26, maker-scaffold1590-augustus-gene-1.15, maker-scaffold3990-snap-gene-0.33, snap_masked-scaffold3907-abinit-gene-1.31, maker-scaffold1758-augustus-gene-3.30,
maker-scaffold975-snap-gene-0.44, maker-scaffold3858-snap-gene-0.47, snap_masked-scaffold1595-abinit-gene-1.11, snap_masked-scaffold1316-abinit-gene-0.32, augustus_masked-C8478255-abinit-gene-0.0, maker-scaffold4902-snap-gene-0.9, maker-scaffold6292-snap-gene-0.30, maker-scaffold900-snap-gene-0.29, maker-scaffold6943-augustus-gene-0.26, maker-scaffold8693-snap-gene-0.20, maker-scaffold4685-snap-gene-1.23, maker-scaffold7055-snap-gene-0.16, snap_masked-scaffold169-abinit-gene-0.15, augustus_masked-scaffold4836-abinit-gene-0.8, augustus_masked-scaffold1976-abinit-gene-0.2, maker-scaffold6518-snap-gene-0.44, maker-scaffold10694-snap-gene-0.23, maker-scaffold3775-snap-gene-0.34, augustus_masked-scaffold7258-abinit-gene-0.9, maker-scaffold4515-augustus-gene-2.24, maker-scaffold4789-augustus-gene-0.22, maker-scaffold10347-augustus-gene-0.20, maker-scaffold4129-snap-gene-0.38, maker-scaffold8920-snap-gene-0.9, maker-scaffold4156-augustus-gene-0.42,
maker-scaffold324-snap-gene-0.41, maker-scaffold2073-augustus-gene-0.34, maker-scaffold2706-augustus-gene-1.28, maker-scaffold3739-snap-gene-0.35, maker-scaffold6383-snap-gene-1.47, maker-scaffold7833-snap-gene-0.29, snap_masked-scaffold2607-abinit-gene-0.9, maker-scaffold3626-snap-gene-0.50, maker-scaffold8793-snap-gene-0.32, maker-scaffold4122-augustus-gene-0.29, maker-scaffold4696-snap-gene-0.33, augustus_masked-scaffold9869-abinit-gene-0.7, maker-scaffold3272-snap-gene-1.36, maker-scaffold10156-snap-gene-0.3, maker-scaffold1490-augustus-gene-0.34, maker-scaffold3730-augustus-gene-0.43, augustus_masked-scaffold3682-abinit-gene-2.9, maker-scaffold3123-augustus-gene-1.28, maker-scaffold6642-augustus-gene-0.33, maker-scaffold3701-augustus-gene-0.39, maker-scaffold5369-augustus-gene-1.25, maker-scaffold2301-augustus-gene-1.50, maker-scaffold902-augustus-gene-1.27, snap_masked-scaffold3203-abinit-gene-2.19, maker-scaffold7823-snap-gene-0.42,
maker-scaffold1394-snap-gene-1.6, maker-scaffold553-augustus-gene-2.38, maker-scaffold2132-augustus-gene-0.31, maker-scaffold5028-snap-gene-0.20, maker-scaffold1535-augustus-gene-1.46, maker-scaffold1757-augustus-gene-2.55, maker-scaffold3113-augustus-gene-0.22, maker-scaffold5059-augustus-gene-0.11, maker-scaffold6921-snap-gene-0.11, maker-scaffold4269-augustus-gene-0.25, maker-scaffold5913-snap-gene-0.38, augustus_masked-scaffold2777-abinit-gene-0.4, maker-scaffold1129-augustus-gene-0.14, maker-scaffold8077-snap-gene-0.38, snap_masked-scaffold960-abinit-gene-1.16, maker-scaffold2217-augustus-gene-0.31, snap_masked-scaffold1752-abinit-gene-0.19, maker-scaffold4546-snap-gene-0.53, maker-scaffold9471-snap-gene-0.36, maker-scaffold7921-snap-gene-1.58, maker-scaffold7765-snap-gene-0.44, maker-scaffold5357-snap-gene-0.42, maker-scaffold1902-augustus-gene-0.36, maker-scaffold21670-snap-gene-0.4, augustus_masked-scaffold2972-abinit-gene-1.11,
maker-scaffold1906-snap-gene-3.41, maker-scaffold11185-augustus-gene-0.23, snap_masked-scaffold5155-abinit-gene-0.18, maker-scaffold3482-snap-gene-0.40, augustus_masked-scaffold1859-abinit-gene-1.4, snap_masked-scaffold800-abinit-gene-0.9, maker-scaffold9471-snap-gene-0.35, maker-scaffold4270-augustus-gene-1.17, maker-scaffold6884-augustus-gene-0.38, maker-scaffold590-snap-gene-0.41, maker-scaffold2088-augustus-gene-0.26, maker-scaffold442-snap-gene-3.22, maker-scaffold2071-augustus-gene-1.34, maker-scaffold8973-snap-gene-0.33, maker-scaffold5164-augustus-gene-0.49, maker-scaffold7388-snap-gene-0.62, maker-scaffold786-snap-gene-1.35, maker-scaffold548-snap-gene-0.37, maker-scaffold570-augustus-gene-0.34, maker-scaffold10847-snap-gene-0.15, maker-scaffold21515-snap-gene-0.1, maker-scaffold9423-snap-gene-0.54, maker-scaffold2440-snap-gene-0.7, maker-scaffold6492-snap-gene-0.63, maker-scaffold3597-snap-gene-0.37,
maker-scaffold988-augustus-gene-1.43, maker-scaffold7252-snap-gene-0.34, maker-scaffold719-augustus-gene-0.33, maker-scaffold12935-snap-gene-0.23, maker-scaffold4972-augustus-gene-0.11, maker-scaffold4273-snap-gene-0.24, maker-scaffold371-snap-gene-2.41, augustus_masked-scaffold4557-abinit-gene-1.5, maker-scaffold6953-snap-gene-0.44, maker-scaffold5240-augustus-gene-1.34, maker-scaffold4546-snap-gene-0.43, maker-scaffold2547-snap-gene-1.4, maker-scaffold1303-augustus-gene-1.21, maker-scaffold440-augustus-gene-0.22, augustus_masked-scaffold5937-abinit-gene-0.2, maker-scaffold6201-augustus-gene-1.16, augustus_masked-scaffold1467-abinit-gene-0.1, maker-scaffold1029-snap-gene-1.32, maker-scaffold5446-augustus-gene-0.35, augustus_masked-scaffold3308-abinit-gene-0.11, maker-scaffold3123-augustus-gene-1.29, maker-scaffold3456-augustus-gene-0.19, maker-scaffold5473-snap-gene-1.15, maker-scaffold585-augustus-gene-2.26, maker-scaffold10289-augustus-gene-1.29,
maker-scaffold13089-augustus-gene-0.17, maker-scaffold2857-augustus-gene-0.26, maker-scaffold8332-augustus-gene-0.33, maker-scaffold7856-snap-gene-0.36, maker-scaffold1514-snap-gene-0.36, maker-scaffold1365-augustus-gene-0.30, maker-scaffold1568-snap-gene-1.23, maker-scaffold816-augustus-gene-2.16, maker-scaffold10056-augustus-gene-0.13, maker-scaffold4403-snap-gene-0.24, maker-scaffold4003-snap-gene-0.28, augustus_masked-scaffold3467-abinit-gene-0.1, maker-scaffold29-augustus-gene-0.28, maker-scaffold383-augustus-gene-1.23, augustus_masked-scaffold53-abinit-gene-1.3, maker-scaffold3271-snap-gene-0.32, maker-scaffold367-snap-gene-0.38, snap_masked-C8437353-abinit-gene-0.0, maker-scaffold7968-augustus-gene-1.37, maker-scaffold1750-snap-gene-0.44, maker-scaffold5408-augustus-gene-0.35, maker-scaffold13848-augustus-gene-0.9, maker-scaffold2031-snap-gene-0.41, maker-scaffold553-augustus-gene-6.18, maker-scaffold519-augustus-gene-0.21,
maker-scaffold2986-snap-gene-2.36, maker-scaffold738-snap-gene-0.36, maker-scaffold321-augustus-gene-1.31, maker-scaffold3255-augustus-gene-0.35, maker-scaffold2600-augustus-gene-2.33, maker-scaffold2177-augustus-gene-1.21, maker-scaffold3682-augustus-gene-0.23, maker-scaffold5032-augustus-gene-0.20, maker-scaffold364-snap-gene-2.51, maker-scaffold9213-snap-gene-0.27, augustus_masked-scaffold14408-abinit-gene-0.1, maker-scaffold7685-snap-gene-0.19, augustus_masked-C8386811-abinit-gene-0.0, maker-scaffold345-augustus-gene-1.22, snap_masked-scaffold3349-abinit-gene-0.18, maker-scaffold1201-snap-gene-2.45, augustus_masked-C8408835-abinit-gene-0.0, maker-scaffold9471-snap-gene-0.29, maker-scaffold1890-snap-gene-0.14, snap_masked-scaffold2163-abinit-gene-0.15, augustus_masked-scaffold396-abinit-gene-2.5, maker-scaffold1455-augustus-gene-1.25, maker-scaffold10764-snap-gene-0.18, augustus_masked-scaffold3926-abinit-gene-0.2, augustus_masked-scaffold346-abinit-gene-0.2,
maker-scaffold10895-augustus-gene-0.10, snap_masked-scaffold1743-abinit-gene-1.18, augustus_masked-scaffold12748-abinit-gene-0.3, maker-scaffold4547-snap-gene-1.40, maker-scaffold3058-augustus-gene-0.20, snap_masked-scaffold4940-abinit-gene-0.17, maker-scaffold976-snap-gene-0.7, maker-scaffold4605-augustus-gene-0.31, maker-scaffold171-augustus-gene-0.23, snap_masked-scaffold4468-abinit-gene-0.20, maker-scaffold2374-snap-gene-0.14, maker-scaffold1462-augustus-gene-1.9, maker-scaffold613-snap-gene-0.44, maker-scaffold11723-snap-gene-0.11, maker-scaffold2755-augustus-gene-0.20, maker-scaffold3412-augustus-gene-2.35, snap_masked-scaffold11922-abinit-gene-0.17, maker-scaffold130-snap-gene-2.39, augustus_masked-scaffold3911-abinit-gene-0.2, maker-scaffold4798-snap-gene-1.38, maker-scaffold643-augustus-gene-0.39, maker-scaffold3729-augustus-gene-0.28, maker-scaffold1384-snap-gene-0.22, maker-scaffold7413-augustus-gene-0.32, maker-scaffold1118-snap-gene-1.37,
augustus_masked-scaffold77-abinit-gene-0.1, maker-scaffold4573-augustus-gene-0.24, maker-scaffold5804-snap-gene-1.48, maker-scaffold6024-augustus-gene-0.23, maker-scaffold7823-snap-gene-0.40, maker-scaffold314-augustus-gene-0.24, maker-scaffold4139-snap-gene-0.33, maker-scaffold5411-augustus-gene-0.21, maker-scaffold2301-snap-gene-1.65, maker-scaffold2070-augustus-gene-0.40, maker-scaffold746-augustus-gene-0.48, maker-scaffold1022-snap-gene-2.14, maker-scaffold2193-snap-gene-0.31, maker-scaffold2880-snap-gene-1.33, maker-scaffold6883-augustus-gene-0.5, snap_masked-scaffold458-abinit-gene-2.17, maker-scaffold3605-augustus-gene-0.22, maker-scaffold5514-snap-gene-0.17, maker-scaffold616-augustus-gene-2.54, maker-scaffold7809-augustus-gene-0.23, maker-scaffold2662-augustus-gene-1.34, maker-scaffold7069-augustus-gene-0.28, maker-scaffold8094-augustus-gene-0.15, maker-scaffold6628-snap-gene-0.16, maker-scaffold5774-snap-gene-0.22,
snap_masked-scaffold3842-abinit-gene-1.19, maker-scaffold2409-snap-gene-1.19, maker-scaffold1355-snap-gene-0.44, snap_masked-scaffold4930-abinit-gene-1.11, maker-scaffold462-augustus-gene-3.41, maker-scaffold5426-augustus-gene-0.23, maker-scaffold3847-snap-gene-0.15, augustus_masked-scaffold254-abinit-gene-2.5, maker-scaffold1621-augustus-gene-2.26, augustus_masked-scaffold7880-abinit-gene-1.0, maker-scaffold3420-augustus-gene-0.32, maker-scaffold1328-augustus-gene-0.25, maker-scaffold10397-augustus-gene-0.5, maker-scaffold320-augustus-gene-0.28, snap_masked-scaffold3368-abinit-gene-1.18, maker-scaffold1994-snap-gene-0.44, maker-scaffold7573-augustus-gene-0.8, snap_masked-scaffold613-abinit-gene-1.12, augustus_masked-scaffold4723-abinit-gene-0.5, maker-scaffold409-augustus-gene-0.36, maker-scaffold5712-snap-gene-1.37, maker-scaffold2092-augustus-gene-1.20, maker-scaffold4661-augustus-gene-1.14, maker-scaffold2906-snap-gene-0.44, maker-scaffold3441-snap-gene-0.42,
maker-scaffold4107-augustus-gene-0.23, maker-scaffold1052-snap-gene-2.34, maker-scaffold2964-snap-gene-0.34, maker-scaffold3548-snap-gene-1.55, augustus_masked-scaffold7413-abinit-gene-0.0, maker-scaffold5973-snap-gene-0.39, maker-scaffold1327-augustus-gene-2.21, augustus_masked-scaffold1079-abinit-gene-1.6, maker-scaffold19081-augustus-gene-0.14, maker-scaffold8782-augustus-gene-0.4, augustus_masked-scaffold997-abinit-gene-0.2, maker-scaffold787-augustus-gene-0.30, maker-scaffold3201-augustus-gene-0.28, augustus_masked-scaffold493-abinit-gene-0.2, maker-scaffold3710-snap-gene-0.31, maker-scaffold3365-augustus-gene-0.32, maker-scaffold1761-augustus-gene-0.24, maker-scaffold8494-snap-gene-0.0, augustus_masked-scaffold5210-abinit-gene-0.1, maker-scaffold10178-augustus-gene-0.20, maker-scaffold23-augustus-gene-0.37, maker-scaffold12946-augustus-gene-1.10, maker-scaffold6201-augustus-gene-0.21, maker-scaffold4655-augustus-gene-1.23, snap_masked-scaffold738-abinit-gene-0.24,
maker-scaffold722-snap-gene-0.42, snap_masked-scaffold6551-abinit-gene-0.24, maker-scaffold4537-augustus-gene-0.25, maker-scaffold5600-augustus-gene-1.42, maker-scaffold3167-snap-gene-0.48, maker-scaffold8810-snap-gene-1.12, maker-scaffold399-augustus-gene-0.37, maker-scaffold13194-snap-gene-0.36, maker-scaffold3924-snap-gene-0.13, maker-scaffold9713-augustus-gene-0.43, maker-scaffold321-snap-gene-1.44, maker-scaffold8444-snap-gene-1.23, maker-scaffold5348-augustus-gene-0.26, maker-scaffold5311-snap-gene-1.33, maker-scaffold4637-snap-gene-0.45, maker-scaffold12047-snap-gene-0.44, maker-scaffold507-snap-gene-0.33, augustus_masked-scaffold22052-abinit-gene-0.0, maker-scaffold1386-snap-gene-0.25, maker-scaffold1008-snap-gene-0.43, maker-scaffold2938-snap-gene-0.45, maker-scaffold7909-augustus-gene-0.23, maker-scaffold848-augustus-gene-0.28, maker-scaffold7181-snap-gene-0.26, maker-scaffold10453-augustus-gene-0.46
